Heme O biosynthesis in Aquirufa rosea

Class: Porphyrin-containing compound metabolism. Proteins placed by automatic annotation (unreviewed entries).

Sub-pathway: heme O from protoheme
Step 1 of 1: heme o synthase (EC 2.5.1.141). Genes: cyoE (ESB04_05045, A0A4Q1C1G8)
  heme b + (2E,6E)-farnesyl diphosphate + H2O = Fe(II)-heme o + diphosphate [RHEA:28070]
